One subsystem of EMBL GEMs Thermodesulfobacterium commune DSM 2178, a genome-scale metabolic model of Thermodesulfobacterium commune DSM 2178: 27 reactions and 13 genes.
The model file names no subsystems; reactions are grouped by the subsystem or pathway that their identifiers have in BiGG, VMH, KEGG or MetaCyc, so a group may be only a fragment of its pathway.

1. Acetaldehyde reversible transport
   Acetaldehyde [extracellular space] ⇌ Acetaldehyde [cytosol]
   Genes: none (spontaneous)

2. D arabinose reversible transport
   D Arabinose [extracellular space] ⇌ D Arabinose [cytosol]

3. L arganine reversible transport via proton symport
   L-Arginine [extracellular space] + H+ [extracellular space] → L-Arginine [cytosol] + H+ [cytosol]
   Genes: WP_038061845.1

4. Butyrate transport via proton symport, reversible
   Butyrate (n-C4:0) [extracellular space] + H+ [extracellular space] ⇌ Butyrate (n-C4:0) [cytosol] + H+ [cytosol]

5. Benzoate transport (diffusion)
   Benzoate [extracellular space] ⇌ Benzoate [cytosol]
   Genes: none (spontaneous)

6. CO2 transporter via diffusion
   CO2 [extracellular space] ⇌ CO2 [cytosol]
   Genes: none (spontaneous)

7. D lactate transport via proton symport
   H+ [extracellular space] + D-Lactate [extracellular space] ⇌ H+ [cytosol] + D-Lactate [cytosol]
   Genes: WP_038062130.1

8. Deoxyribose transport via ABC system
   ATP [cytosol] + H2O [cytosol] + Deoxyribose [extracellular space] → ADP [cytosol] + H+ [cytosol] + Phosphate [cytosol] + Deoxyribose [cytosol]

9. Ethanolamine transport via diffusion  extracellular
   Ethanolamine [extracellular space] ⇌ Ethanolamine [cytosol]

10. Glycolate transport via proton symport, reversible
   Glycolate [extracellular space] + H+ [extracellular space] ⇌ Glycolate [cytosol] + H+ [cytosol]
   Genes: WP_038062130.1

11. Guanine reversible transport via proton symport
   Guanine [extracellular space] + H+ [extracellular space] → Guanine [cytosol] + H+ [cytosol]
   Genes: WP_038060810.1

12. H2O transport via diffusion
   H2O [extracellular space] ⇌ H2O [cytosol]
   Genes: none (spontaneous)

13. H2St
   Hydrogen sulfide [extracellular space] ⇌ Hydrogen sulfide [cytosol]
   Genes: none (spontaneous)

14. Hypoxanthine reversible transport via proton symport
   H+ [extracellular space] + Hypoxanthine [extracellular space] → H+ [cytosol] + Hypoxanthine [cytosol]
   Genes: WP_038060810.1

15. Potassium reversible transport  via proton symport
   H+ [extracellular space] + Potassium [extracellular space] → H+ [cytosol] + Potassium [cytosol]
   Genes: WP_038061327.1 or WP_051754594.1

16. L lactate reversible transport via proton symport
   H+ [extracellular space] + L-Lactate [extracellular space] ⇌ H+ [cytosol] + L-Lactate [cytosol]
   Genes: WP_038062080.1 or WP_038062130.1

17. Methanol diffusion
   Methanol [extracellular space] ⇌ Methanol [cytosol]

18. Sodium proton antiporter  HNA is 11
   Sodium [cytosol] + H+ [extracellular space] → H+ [cytosol] + Sodium [extracellular space]
   Genes: WP_038060430.1 or WP_038062224.1 or WP_038062226.1

19. Ammonia reversible transport
   Ammonium [extracellular space] ⇌ Ammonium [cytosol]
   Genes: WP_038060086.1 (can also be spontaneous)

20. NO transport (diffusion)
   Nitric oxide [extracellular space] ⇌ Nitric oxide [cytosol]

21. O2 transport  diffusion
   O2 [extracellular space] ⇌ O2 [cytosol]
   Genes: none (spontaneous)

22. Phosphate reversible transport via symport
   H+ [extracellular space] + Phosphate [extracellular space] ⇌ H+ [cytosol] + Phosphate [cytosol]
   Genes: WP_038062944.1 or WP_051754599.1

23. L proline reversible transport via proton symport
   H+ [extracellular space] + L-Proline [extracellular space] ⇌ H+ [cytosol] + L-Proline [cytosol]

24. Putrescine/ornithine antiporter
   Ornithine [cytosol] + Putrescine [extracellular space] ⇌ Putrescine [cytosol] + Ornithine [extracellular space]
   Genes: WP_051754445.1

25. Putrescine transport in via proton symport, reversible
   H+ [extracellular space] + Putrescine [extracellular space] → H+ [cytosol] + Putrescine [cytosol]

26. Spermidine transport out via proton antiport
   Spermidine [cytosol] + H+ [extracellular space] → H+ [cytosol] + Spermidine [extracellular space]

27. Urea transport via facilitate diffusion
   Urea [extracellular space] ⇌ Urea [cytosol]

Subsystem: Transport, extracellular